Prephenate biosynthesis in Paenibacillus flagellatus

Class: Metabolic intermediate biosynthesis. Proteins placed by automatic annotation (unreviewed entries).

Sub-pathway: prephenate from chorismate
Step 1 of 1: chorismate mutase (EC 5.4.99.5). Genes: aroH (DLM86_10225, A0A2V5KT98)
  chorismate = prephenate [RHEA:13897]
